Organism: Abyssogena phaseoliformis symbiont OG214, genome GCF_016592595.1 (Gammaproteobacteria); 4 of 4 orthologous groups of one pathway present.

- SerA, Phosphoglycerate dehydrogenase (COG0111; EC 1.1.1.95): CVPH_RS03800 (WP_201342183.1, 385 aa), CVPH_RS05305 (WP_201340706.1, 345 aa)
  (2R)-3-phosphoglycerate + NAD(+) = 3-phosphooxypyruvate + NADH + H(+)
- SerC, Phosphoserine aminotransferase (COG1932; EC 2.6.1.52): CVPH_RS03795 (WP_201342182.1, 359 aa)
  (1) O-phospho-L-serine + 2-oxoglutarate = 3-phosphooxypyruvate + L-glutamate. (2) 4-(phosphooxy)-L-threonine + 2-oxoglutarate = (R)-3-hydroxy-2-oxo-4-phosphooxybutanoate + L-glutamate
- SerB, Phosphoserine phosphatase (COG0560; EC 3.1.3.3): CVPH_RS00775 (WP_201341653.1, 217 aa), CVPH_RS01025 (WP_225879841.1, 267 aa)
  (1) O-phospho-L-serine + H2O = L-serine + phosphate. (2) O-phospho-D-serine + H2O = D-serine + phosphate
- GlyA, Glycine/serine hydroxymethyltransferase (COG0112; EC 2.1.2.1): CVPH_RS03750 (WP_201342174.1, 417 aa)
  (6R)-5,10-methylene-5,6,7,8-tetrahydrofolate + glycine + H2O = (6S)-5,6,7,8-tetrahydrofolate + L-serine

Pathway or system: Serine biosynthesis.
